# Redox homeostasis > ascorbate-based redox regulation > ascorbate metabolism > L-galactose biosynthesis pathway > L-galactose dehydrogenase (GalDH)

Organism: Sorghum bicolor
Source: MapMan bin assignment (PLAZA 5.0)

Genes assigned to this bin (1):
- LOC8063259 (L-galactose dehydrogenase)

Identifier: 10.5.6.1.7
Parent bin: Redox homeostasis > ascorbate-based redox regulation > ascorbate metabolism > L-galactose biosynthesis pathway
